Organism: Cordyceps fumosorosea ARSEF 2679. Proteins placed by automatic annotation (unreviewed entries).

Member: molybdopterin synthase (EC 2.8.1.12). Genes: cnxH (ISF_03795, A0A167ZKC9)
  2 [molybdopterin-synthase sulfur-carrier protein]-C-terminal-Gly-aminoethanethioate + cyclic pyranopterin phosphate + H2O = molybdopterin + 2 [molybdopterin-synthase sulfur-carrier protein]-C-terminal Gly-Gly + 2 H(+) [RHEA:26333]
Member: molybdopterin molybdotransferase (EC 2.10.1.1); molybdopterin adenylyltransferase (EC 2.7.7.75). Genes: ISF_03211 (A0A168AJJ5)
  adenylyl-molybdopterin + molybdate = Mo-molybdopterin + AMP + H(+) [RHEA:35047]
  molybdopterin + ATP + H(+) = adenylyl-molybdopterin + diphosphate [RHEA:31331]
Member: molybdopterin-synthase adenylyltransferase (EC 2.7.7.80); molybdopterin synthase sulfurtransferase (EC 2.8.1.11). Genes: uba4 (ISF_07837, A0A167NMX5)
  [molybdopterin-synthase sulfur-carrier protein]-C-terminal Gly-Gly + ATP + H(+) = [molybdopterin-synthase sulfur-carrier protein]-C-terminal Gly-Gly-AMP + diphosphate [RHEA:43616]
  [molybdopterin-synthase sulfur-carrier protein]-C-terminal Gly-Gly-AMP + S-sulfanyl-L-cysteinyl-[cysteine desulfurase] + AH2 = [molybdopterin-synthase sulfur-carrier protein]-C-terminal-Gly-aminoethanethioate + L-cysteinyl-[cysteine desulfurase] + A + AMP + 2 H(+) [RHEA:48612]
Member: cyclic pyranopterin monophosphate synthase (EC 4.6.1.17); GTP 3',8-cyclase (EC 4.1.99.22). Genes: ISF_08614 (A0A162I8D4)
  (8S)-3',8-cyclo-7,8-dihydroguanosine 5'-triphosphate = cyclic pyranopterin phosphate + diphosphate [RHEA:49580]
  GTP + AH2 + S-adenosyl-L-methionine = (8S)-3',8-cyclo-7,8-dihydroguanosine 5'-triphosphate + 5'-deoxyadenosine + L-methionine + A + H(+) [RHEA:49576]
Other members. Genes: cnxG (ISF_04400, A0A162MPR4)

Pathway: molybdopterin biosynthesis (cofactor biosynthesis) in Cordyceps fumosorosea ARSEF 2679.
